Organism: Sorghum bicolor
Source: MapMan bin assignment (PLAZA 5.0)

Scaffold component (3):
LOC8086363, LOC8086365, LOC8075980

Target binding component (11):
- LOC110433716 (SKP1-like protein 1A)
- LOC110437409 (SKP1-like protein 21)
- LOC8061579 (SKP1-like protein 1A)
- LOC8063324 (SKP1-like protein 1A)
- LOC8063496 (uncharacterized LOC8063496)
- LOC8064413 (SKP1-like protein 1A)
- LOC8064873 (SKP1-like protein 13)
- LOC8072612 (SKP1-like protein 3)
- LOC8074154 (SKP1-like protein 1A)
- LOC8075674 (SKP1-like protein 1A)
- LOC8081481 (SKP1-like protein 21)

UBQ-E2-recruiting component RBX1 (2):
LOC8079092 LOC8073850

F-BOX substrate adaptor activities (50):
LOC8067011, Sobic.001G272100, LOC8063136, LOC8064872, LOC110435120, LOC8082404, LOC8061806, LOC8056333, LOC8064182, LOC8070292, LOC8064383, LOC8077034, LOC8068815, LOC8085253, LOC8070182, LOC8076147, LOC8082413, LOC8083603, LOC8067589, LOC8084433, LOC8067972, LOC8063875, LOC8076647, LOC8058947, LOC8066285,
LOC8072705, LOC8079263, LOC8085666, LOC8086084, LOC8067488, LOC8068217, LOC110431307, LOC8078119, Sobic.008G042000, LOC8083700, LOC8083528, LOC110436572, LOC8063698, LOC8057434, LOC8080298, LOC8054901, LOC8062474, LOC8069394, LOC8078998, LOC8066207, LOC8066279, LOC8055280, LOC8055508, LOC8058475, LOC8072254

Adaptor exchange factor (1):
- LOC8074696 (cullin-associated NEDD8-dissociated protein 1)

MapMan bin: Protein homeostasis > ubiquitin-proteasome system > ubiquitin-fold protein conjugation > Cullin-based ubiquitylation complexes > SKP1-CUL1-FBX (SCF) E3 ubiquitin ligase complexes
Identifier: 19.2.2.8.1
Parent bin: Protein homeostasis > ubiquitin-proteasome system > ubiquitin-fold protein conjugation > Cullin-based ubiquitylation complexes
Child terms with annotated genes: Protein homeostasis > ubiquitin-proteasome system > ubiquitin-fold protein conjugation > Cullin-based ubiquitylation complexes > SKP1-CUL1-FBX (SCF) E3 ubiquitin ligase complexes > scaffold component CUL1/CUL2 (3); Protein homeostasis > ubiquitin-proteasome system > ubiquitin-fold protein conjugation > Cullin-based ubiquitylation complexes > SKP1-CUL1-FBX (SCF) E3 ubiquitin ligase complexes > target protein binding component SKP1/ASK1 (11); Protein homeostasis > ubiquitin-proteasome system > ubiquitin-fold protein conjugation > Cullin-based ubiquitylation complexes > SKP1-CUL1-FBX (SCF) E3 ubiquitin ligase complexes > UBQ-E2-recruiting component RBX1 (2); Protein homeostasis > ubiquitin-proteasome system > ubiquitin-fold protein conjugation > Cullin-based ubiquitylation complexes > SKP1-CUL1-FBX (SCF) E3 ubiquitin ligase complexes > F-BOX substrate adaptor activities (50); Protein homeostasis > ubiquitin-proteasome system > ubiquitin-fold protein conjugation > Cullin-based ubiquitylation complexes > SKP1-CUL1-FBX (SCF) E3 ubiquitin ligase complexes > adaptor protein exchange factor (CAND1) (1)
